Organism: Brassica napus
Source: MapMan bin assignment (PLAZA 5.0)

Cytosolic (15):
C03p49240, C09p60580, C02p21870, A02p03650, C02p08440, A06p04440, A10p22640, C06p03010, C01p46390, A04p10760, A02p13560, A03p40430, A01p36560, C04p44480, A05p31990

Plastidial (3):
A04p09810, C04p43320, A08p09830

MapMan bin: Nutrient uptake > nitrogen assimilation > ammonium assimilation > glutamine synthetase activities
Identifier: 25.1.4.1
Parent bin: Nutrient uptake > nitrogen assimilation > ammonium assimilation
Child terms with annotated genes: Nutrient uptake > nitrogen assimilation > ammonium assimilation > glutamine synthetase activities > cytosolic glutamine synthetase (GLN1) (15); Nutrient uptake > nitrogen assimilation > ammonium assimilation > glutamine synthetase activities > plastidial glutamine synthetase (GLN2) (3)
